MapMan bin: RNA processing > pre-mRNA splicing > spliceosome-associated non-snRNP MOS4-associated complex (MAC) > core components
Species: Zostera marina
Database: MapMan bin assignment (PLAZA 5.0)
Identifier: 16.2.5.1
Parent bin: RNA processing > pre-mRNA splicing > spliceosome-associated non-snRNP MOS4-associated complex (MAC)
Child terms with annotated genes: RNA processing > pre-mRNA splicing > spliceosome-associated non-snRNP MOS4-associated complex (MAC) > core components > component MOS4 (2); RNA processing > pre-mRNA splicing > spliceosome-associated non-snRNP MOS4-associated complex (MAC) > core components > component CDC5/MAC1 (1); RNA processing > pre-mRNA splicing > spliceosome-associated non-snRNP MOS4-associated complex (MAC) > core components > component PRL1/MAC2 (1); RNA processing > pre-mRNA splicing > spliceosome-associated non-snRNP MOS4-associated complex (MAC) > core components > component MAC3 (1)

RNA processing > pre-mRNA splicing > spliceosome-associated non-snRNP MOS4-associated complex (MAC) > core components > component MOS4 (2):
Zosma06g14350, Zosma03g17620

RNA processing > pre-mRNA splicing > spliceosome-associated non-snRNP MOS4-associated complex (MAC) > core components > component CDC5/MAC1 (1):
- Zosma06g15390

RNA processing > pre-mRNA splicing > spliceosome-associated non-snRNP MOS4-associated complex (MAC) > core components > component PRL1/MAC2 (1):
Zosma04g25650

RNA processing > pre-mRNA splicing > spliceosome-associated non-snRNP MOS4-associated complex (MAC) > core components > component MAC3 (1):
- Zosma01g38330
